Organism: Trema andersonii. Proteins placed by automatic annotation (unreviewed entries).

Member: trehalose-phosphatase (EC 3.1.3.12). Genes: PanWU01x14_225540 (A0A2P5BMT1), PanWU01x14_217070 (A0A2P5BRE7), PanWU01x14_199940 (A0A2P5BYE1), PanWU01x14_191220 (A0A2P5C1W4), PanWU01x14_182680 (A0A2P5C5D7), PanWU01x14_145050 (A0A2P5CKN1), PanWU01x14_121120 (A0A2P5CV69), PanWU01x14_103800 (A0A2P5D265)
  alpha,alpha-trehalose 6-phosphate + H2O = alpha,alpha-trehalose + phosphate [RHEA:23420]

Pathway: trehalose biosynthesis (glycan biosynthesis) in Trema andersonii.
